EMBL GEMs Alicyclobacillus acidiphilus NBRC 100859: Reactions with no subsystem
Organism: Alicyclobacillus acidiphilus NBRC 100859
14 reactions and 11 genes.

reaction | equation | compartment | EC | gene rule | PMID
Alcohol dehydrogenase (propanol) | NAD+ + 1-Propanol <=> H+ + NADH + Propanal | cytosol | 1.1.1.202 | WP_067623542.1 | -
3 hydroxyacyl CoA dehydratase  3 hydroxydodecanoyl CoA | (S)-3-Hydroxydodecanoyl-CoA <=> H2O + Trans Dodec 2 enoyl CoA | cytosol | - | - | -
NAD(P)H-flavin oxidoreductase | Reduced FMN + NADP+ => FMN + H+ + NADPH | cytosol | 1.5.1.39 | WP_067622661.1 | -
Glutathione peroxidase | Oxidized glutathione + 2 H2O <=> 2 Reduced glutathione + Hydrogen peroxide | extracellular space | - | WP_067625582.1 | -
3 hydroxyacyl CoA dehydrogenase  acetoacetyl CoA | Acetoacetyl-CoA + H+ + NADH <=> NAD+ + S 3 Hydroxybutyryl CoA | cytosol | - | WP_067618303.1 or WP_083511856.1 | -
3 hydroxyacyl CoA dehydratase  3 hydroxybutanoyl CoA | S 3 Hydroxybutyryl CoA <=> Crotonoyl-CoA + H2O | cytosol | - | - | -
IMP cyclohydrolase | 5-Formamido-1-(5-phospho-D-ribosyl)imidazole-4-carboxamide => H2O + IMP | cytosol | 3.5.4.10 | WP_067622640.1 | -
Acetohydroxy acid isomeroreductase | (S)-2-Acetolactate + H+ + NADPH => (R)-2,3-Dihydroxy-3-methylbutanoate + NADP+ | cytosol | 1.1.1.86 | WP_067618168.1 | -
Phosphoglycerate kinase | 3-Phospho-D-glyceroyl phosphate + ADP <=> 3-Phospho-D-glycerate + ATP | cytosol | - | WP_067620353.1 | -
Phosphoglycerate mutase | 3-Phospho-D-glycerate <=> D-Glycerate 2-phosphate | cytosol | 5.4.2.12 | WP_067617609.1 or WP_067620361.1 | -
SCYSSL | 2 Reduced glutathione + S-Sulfo-L-cysteine <=> L-Cysteine + Oxidized glutathione + H+ + Sulfite | cytosol | - | - | -
O succinylhomoserine lyase  L cysteine | L-Cysteine + O-Succinyl-L-homoserine => H+ + Succinate + L Cystathionine | cytosol | - | WP_067618751.1 | -
Cystathionine g lyase | H2O + L Cystathionine => 2-Oxobutanoate + L-Cysteine + Ammonium | cytosol | - | WP_067618751.1 | -
Biomass reaction | 0.000215957 10-Formyltetrahydrofolate + 0.497466 L-Alanine + 0.000215957 S-Adenosyl-L-methionine + 0.286451 L-Arginine + 0.233442 L-Asparagine + 0.233442 L-Aspartate + 52.4155 ATP + 0.00504062 Calcium + 0.00504062 Chloride + 0.000557809 CoA + 9.68419e-05 Co2+ + 0.129292 CTP + 0.000686609 Cu2+ + 0.0886878 L-Cysteine + 0.0253397 DATP + 0.0261638 DCTP + 0.0261638 DGTP + 0.0253397 DTTP + 0.000215957 FAD + 0.00650293 Fe2+ + 0.00756142 Fe3+ + 0.254849 L-Glutamine + 0.254849 L-Glutamate + 0.59329 Glycine + 0.208303 GTP + 47.0666 H2O + 0.0917461 L-Histidine + 0.281354 L-Isoleucine + 0.189029 Potassium + 0.436303 L-Leucine + 0.332324 L-Lysine + 0.148832 L-Methionine + 0.00840103 Magnesium + 0.000215957 5,10-Methylenetetrahydrofolate + 0.000669178 Mn2+ + 9.68419e-05 Menaquinol 8 + 0.00177318 NAD+ + 0.000432883 NADP+ + 0.179414 L-Phenylalanine + 0.214074 L-Proline + 0.000215957 Pyridoxal 5'-phosphate + 0.000215957 Riboflavin + 0.208977 L-Serine + 0.004201 Sulfate + 0.000215957 5,6,7,8-Tetrahydrofolate + 0.000215957 Thiamine diphosphate + 0.245675 L-Threonine + 0.0550478 L-Tryptophan + 0.133541 L-Tyrosine + 0.0968419 Undecaprenyl-diphospho-N-acetylmuramoyl-(N-acetylglucosamine)-L-ala-D-glu-meso-2,6-diaminopimeloyl-D-ala-D-ala + 0.139553 UTP + 0.409798 L-Valine + 0.000330231 Zinc => 52.2462 ADP + 52.2462 H+ + 52.242 Phosphate + 0.749462 Diphosphate | cytosol | - | - | -